TRNA-queuosine biosynthesis in Hyphomonas pacifica

Class: tRNA modification. Proteins placed by automatic annotation (unreviewed entries).

Member: preQ1 synthase (EC 1.7.1.13). Genes: queF (HY3_11170, A0A062U5S5)
  7-aminomethyl-7-carbaguanine + 2 NADP(+) = 7-cyano-7-carbaguanine + 2 NADPH + 3 H(+) [RHEA:13409]
Member: tRNA-guanosine(34) preQ1 transglycosylase (EC 2.4.2.29). Genes: tgt (HY3_01135, A0A062U0M4)
  7-aminomethyl-7-carbaguanine + guanosine(34) in tRNA = 7-aminomethyl-7-carbaguanosine(34) in tRNA + guanine [RHEA:24104]
Member: S-adenosylmethionine:tRNA ribosyltransferase-isomerase (EC 2.4.99.17). Genes: queA (HY3_04285, A0A062TP02)
  7-aminomethyl-7-carbaguanosine(34) in tRNA + S-adenosyl-L-methionine = epoxyqueuosine(34) in tRNA + adenine + L-methionine + 2 H(+) [RHEA:32155]
Member: epoxyqueuosine reductase (EC 1.17.99.6). Genes: queG (HY3_00540, A0A062U5L7)
  epoxyqueuosine(34) in tRNA + AH2 = queuosine(34) in tRNA + A + H2O [RHEA:32159]
